Pathway: Phenylalanine, tyrosine and tryptophan biosynthesis - Devosia salina
KEGG pathway dsal00400
Organism: Devosia salina (Prokaryotes > Bacteria > Alphaproteobacteria > Devosia)
Genes are placed on KEGG's reference pathway by orthology. The organism may not use every step.
Class: Metabolism > Amino acid metabolism

Shikimate pathway, phosphoenolpyruvate + erythrose-4P => chorismate (module M00022, complete in this genome)
1. Phosphoenolpyruvate + D-Erythrose 4-phosphate => 2-Dehydro-3-deoxy-D-arabino-heptonate 7-phosphate. Phosphoenolpyruvate + D-Erythrose 4-phosphate + H2O <=> 2-Dehydro-3-deoxy-D-arabino-heptonate 7-phosphate + Orthophosphate (R01826, EC 2.5.1.54). Catalysed by 3-deoxy-7-phosphoheptulonate synthase: K1X15_05355, K1X15_14290.
2. 2-Dehydro-3-deoxy-D-arabino-heptonate 7-phosphate => 3-Dehydroquinate. 2-Dehydro-3-deoxy-D-arabino-heptonate 7-phosphate <=> 3-Dehydroquinate + Orthophosphate (R03083, EC 4.2.3.4). Catalysed by 3-dehydroquinate synthase: aroB (K1X15_17795).
3. 3-Dehydroquinate <=> 3-Dehydroshikimate. 3-Dehydroquinate <=> 3-Dehydroshikimate + H2O (R03084, EC 4.2.1.10). Catalysed by 3-dehydroquinate dehydratase II: aroQ (K1X15_08760).
4. 3-Dehydroshikimate <=> Shikimate. Shikimate + NADP+ <=> 3-Dehydroshikimate + NADPH + H+ (R02413, EC 1.1.1.25). Catalysed by shikimate dehydrogenase: K1X15_20065.
5. Shikimate => Shikimate 3-phosphate. ATP + Shikimate <=> ADP + Shikimate 3-phosphate (R02412, EC 2.7.1.71). Catalysed by shikimate kinase: K1X15_17800.
6. Shikimate 3-phosphate <=> 5-O-(1-Carboxyvinyl)-3-phosphoshikimate. Phosphoenolpyruvate + Shikimate 3-phosphate <=> Orthophosphate + 5-O-(1-Carboxyvinyl)-3-phosphoshikimate (R03460, EC 2.5.1.19). Catalysed by 3-phosphoshikimate 1-carboxyvinyltransferase: K1X15_07730.
7. 5-O-(1-Carboxyvinyl)-3-phosphoshikimate => Chorismate. 5-O-(1-Carboxyvinyl)-3-phosphoshikimate <=> Chorismate + Orthophosphate (R01714, EC 4.2.3.5). Catalysed by chorismate synthase: aroC (K1X15_03350).

Tryptophan biosynthesis, chorismate => tryptophan (module M00023, complete in this genome)
1. Chorismate => Anthranilate. Chorismate + Ammonia <=> Anthranilate + Pyruvate + H2O (R00985, EC 4.1.3.27). Catalysed by anthranilate synthase component I: trpE (K1X15_08180); anthranilate synthase component II: K1X15_08175. Alternatively: Chorismate + L-Glutamine <=> Anthranilate + Pyruvate + L-Glutamate (R00986, EC 4.1.3.27). Catalysed by anthranilate synthase component I: trpE; anthranilate synthase component II: K1X15_08175.
2. Anthranilate <=> N-(5-Phospho-D-ribosyl)anthranilate. N-(5-Phospho-D-ribosyl)anthranilate + Diphosphate <=> Anthranilate + 5-Phospho-alpha-D-ribose 1-diphosphate (R01073, EC 2.4.2.18). Catalysed by anthranilate phosphoribosyltransferase: trpD (K1X15_08170).
3. N-(5-Phospho-D-ribosyl)anthranilate <=> 1-(2-Carboxyphenylamino)-1-deoxy-D-ribulose 5-phosphate (R03509, EC 5.3.1.24). Catalysed by phosphoribosylanthranilate isomerase: K1X15_20660.
4. 1-(2-Carboxyphenylamino)-1-deoxy-D-ribulose 5-phosphate <=> Indoleglycerol phosphate. 1-(2-Carboxyphenylamino)-1-deoxy-D-ribulose 5-phosphate <=> Indoleglycerol phosphate + CO2 + H2O (R03508, EC 4.1.1.48). Catalysed by indole-3-glycerol phosphate synthase: trpC (K1X15_08165).
5. Indoleglycerol phosphate <=> L-Tryptophan. L-Serine + Indoleglycerol phosphate <=> L-Tryptophan + D-Glyceraldehyde 3-phosphate + H2O (R02722, EC 4.2.1.20). Catalysed by tryptophan synthase alpha chain: trpA (K1X15_20670); tryptophan synthase beta chain: trpB (K1X15_20665).

Further reactions
- Prephenate => Phenylpyruvate. Prephenate <=> Phenylpyruvate + H2O + CO2 (R01373, EC 4.2.1.51). Catalysed by prephenate dehydratase: K1X15_02085.
- Phenylpyruvate <=> L-Phenylalanine. L-Phenylalanine + 2-Oxoglutarate <=> Phenylpyruvate + L-Glutamate (R00694, EC 2.6.1.1, 2.6.1.9). Catalysed by aspartate aminotransferase: K1X15_14080; aspartate aminotransferase: K1X15_02495; histidinol-phosphate aminotransferase: K1X15_11855, hisC (K1X15_17970).
- Prephenate <=> 3-(4-Hydroxyphenyl)pyruvate. Prephenate + NAD+ <=> 3-(4-Hydroxyphenyl)pyruvate + CO2 + NADH + H+ (R01728, EC 1.3.1.12). Catalysed by cyclohexadieny/prephenate dehydrogenase: K1X15_17975.
- 3-(4-Hydroxyphenyl)pyruvate <=> L-Tyrosine. L-Tyrosine + 2-Oxoglutarate <=> 3-(4-Hydroxyphenyl)pyruvate + L-Glutamate (R00734, EC 2.6.1.1, 2.6.1.9). Catalysed by aspartate aminotransferase: K1X15_14080; aspartate aminotransferase: K1X15_02495; histidinol-phosphate aminotransferase: K1X15_11855, hisC.
- L-Arogenate => L-Tyrosine. L-Arogenate + NAD+ <=> L-Tyrosine + CO2 + NADH + H+ (R00732, EC 1.3.1.43). Catalysed by cyclohexadieny/prephenate dehydrogenase: K1X15_17975.
- L-Arogenate => L-Phenylalanine. L-Arogenate <=> L-Phenylalanine + H2O + CO2 (R00691, EC 4.2.1.51). Catalysed by prephenate dehydratase: K1X15_02085.
- 3-Dehydroshikimate => 3,4-Dihydroxybenzoate. 3-Dehydroshikimate <=> 3,4-Dihydroxybenzoate + H2O (R01627, EC 4.2.1.118). Catalysed by 3-dehydroshikimate dehydratase: K1X15_05695.
- Shikimate <=> 3-Dehydroshikimate. Shikimate + NAD+ <=> 3-Dehydroshikimate + NADH + H+ (R06847, EC 1.1.1.24). Catalysed by quinate/shikimate dehydrogenase (NAD+): K1X15_06310.
- Indoleglycerol phosphate <=> Indole. Indoleglycerol phosphate <=> Indole + D-Glyceraldehyde 3-phosphate (R02340, EC 4.2.1.20). Catalysed by tryptophan synthase alpha chain: trpA; tryptophan synthase beta chain: trpB.
- Indole => L-Tryptophan. L-Serine + Indole <=> L-Tryptophan + H2O (R00674, EC 4.2.1.20). Catalysed by tryptophan synthase alpha chain: trpA; tryptophan synthase beta chain: trpB.
- Quinate <=> 3-Dehydroquinate. Quinate + NAD+ <=> 3-Dehydroquinate + NADH + H+ (R01872, EC 1.1.1.24). Catalysed by quinate/shikimate dehydrogenase (NAD+): K1X15_06310.

Modules complete in this genome
- Shikimate pathway, phosphoenolpyruvate + erythrose-4P => chorismate (M00022)
- Tryptophan biosynthesis, chorismate => tryptophan (M00023)
